Malonyl-CoA biosynthesis in Ipomoea batatas

Class: Lipid metabolism. Proteins placed by automatic annotation (unreviewed entries).

Sub-pathway: malonyl-CoA from acetyl-CoA
Step 1 of 1: acetyl-CoA carboxytransferase (EC 2.1.3.15). Genes: accD (A0A0C5G6E6)
  N(6)-carboxybiotinyl-L-lysyl-[protein] + acetyl-CoA = N(6)-biotinyl-L-lysyl-[protein] + malonyl-CoA [RHEA:54728]
